Pathway: Nucleocytoplasmic transport - Oncorhynchus nerka (sockeye salmon)
KEGG pathway one03013
Organism: Oncorhynchus nerka (sockeye salmon) (Eukaryotes > Animals > Fishes > other Teleostei)
Genes are placed on KEGG's reference pathway by orthology. The organism may not use every step.
Class: Genetic Information Processing > Translation

The exchange of molecules between the nucleus and cytoplasm is mediated through nuclear pore complexes (NPCs) embedded in the nuclear envelope. The NPC is composed of highly conserved, distinct structural modules: the inner pore ring, the cytoplasmic and nuclear rings as well as the cytoplasmic filaments and the nuclear basket. Nuclear transport receptors (e.g. importins and exportins) mediate translocation of cargos through the NPC. Cargo proteins harbouring a nuclear export signal (NES) bind to exportins and Ran-GTP to form an export complex in the nucleoplasm. Nuclear export of bulk mRNA is provided by the non-karyopherin transport proteins TAP-p15 in a Ran-GTP-independent manner. Several EJC factors are known to function in mRNA export.

Genes
* tnpo1 (115101108): transportin-1 [K18752]
* 115101190: nuclear pore complex protein Nup214-like isoform X1 [K14317]
* 115101329: nuclear RNA export factor 1-like [K14284]
* 115101639: mRNA export factor isoform X1 [K14298]
* 115102377: importin subunit alpha-6/7 [K15042]
* 115102413: partner of Y14 and mago B [K14294]
* 115102464: ATP-dependent RNA helicase DDX19A-like isoform X1 [K18655; EC 5.6.2.7]
* acin1a (115102779): LOW QUALITY PROTEIN: apoptotic chromatin condensation inducer in the nucleus-like [K12875]
* thoc1 (115102937): THO complex subunit 1 [K12878]
* 115103205: nucleoprotein TPR-like isoform X1 [K09291]
* 115103240: regulator of nonsense transcripts 1-like isoform X1 [K14326; EC 5.6.2.5, 5.6.2.3]
* 115103537: small ubiquitin-related modifier [K12160]
* 115103789: THO complex subunit 4-like [K12881]
* 115103838: importin subunit alpha-1/8 [K15043]
* xpo1a (115103845): exportin-1-like [K14290]
* 115103881: importin subunit alpha-1/8 [K15043]
* 115103888: exportin-1 [K14290]
* 115103982: eukaryotic initiation factor 4A-III [K13025; EC 5.6.2.7]
* 115104018: ubiquitin-conjugating enzyme E2 I [K10577]
* 115104070: LOW QUALITY PROTEIN: protein CASC3-like [K14323]
* ube2ia (115104196): ubiquitin-conjugating enzyme E2 I [K10577]
* 115104237: RNA-binding protein 8A-like isoform X1 [K12876]
* 115104269: ran GTPase-activating protein 1-like isoform X1 [K14319]
* 115104289: importin subunit alpha-1/8 [K15043]
* 115104397: putative elongation factor 1-alpha-like 3 [K03231]
* 115104483: importin-4 [K20221]
* 115104768: nuclear envelope pore membrane protein POM 121-like [K14316]
* nup58 (115105010): nucleoporin p58/p45 isoform X1 [K14307]
* nup88 (115105467): nuclear pore complex protein Nup88 [K14318]
* 115105594: nuclear pore complex protein Nup98-Nup96-like isoform X1 [K14297]
* 115105656: THO complex subunit 2-like [K12879]
* 115105716: nuclear pore glycoprotein p62-like isoform X1 [K14306]
* rnps1 (115106430): RNA-binding protein with serine-rich domain 1 isoform X1 [K14325]
* ube2ib (115106551): SUMO-conjugating enzyme UBC9 [K10577]
* 115106890: regulator of nonsense transcripts 2-like isoform X1 [K14327]
* 115106894: transportin-3 [K15436]
* 115107003: importin-8-like isoform X1 [K18755]
* upf3a (115107515): LOW QUALITY PROTEIN: regulator of nonsense transcripts 3A-like [K14328]
* 115107691: nucleoporin Nup43-like [K14305]
* 115108102: RANBP2-like and GRIP domain-containing protein 5/6 [K12172; EC 2.3.2.-]
* 115108174: regulator of nonsense transcripts 1-like isoform X1 [K14326; EC 5.6.2.5, 5.6.2.3]
* ipo13b (115108476): importin-13 [K25202]
* 115108547: nucleoprotein TPR-like isoform X1 [K09291]
* magoh (115108626): protein mago nashi homolog [K12877]
* 115109140: regulator of nonsense transcripts 1 isoform X1 [K14326; EC 5.6.2.5, 5.6.2.3]
* 115109365: nuclear pore complex protein Nup93-like isoform X1 [K14309]
* nup205 (115109590): nuclear pore complex protein Nup205 [K14310]
* nup160 (115109655): nuclear pore complex protein Nup160 isoform X1 [K14303]
* xpo6 (115109957): exportin-6 [K25204]
* thoc6 (115110010): THO complex subunit 6 homolog [K13175]
* 115110121: ubiquitin-conjugating enzyme E2 I [K10577]
* 115110185: protein CASC3-like isoform X1 [K14323]
* 115110197: importin subunit beta-1 [K14293]
* 115110221: importin subunit beta-1 [K14293]
* 115110339: ubiquitin-conjugating enzyme E2 I [K10577]
* 115110412: ran GTPase-activating protein 1-like isoform X1 [K14319]
* 115110641: importin subunit alpha-1/8 [K15043]
* 115110661: THO complex subunit 4-like [K12881]
* alyref (115110685): THO complex subunit 4-like isoform X1 [K12881]
* sumo3b (115111222): small ubiquitin-related modifier [K12160]
* 115111682: THO complex subunit 5 homolog [K13174]
* ranbp2 (115111817): E3 SUMO-protein ligase RanBP2-like isoform X1 [K12172; EC 2.3.2.-]
* ipo11 (115111881): importin-11 isoform X1 [K25201]
* xpo4 (115112137): exportin-4 isoform X1 [K25203]
* 115112457: importin-7 [K20223]
* 115112922: ran GTPase-activating protein 1-like [K14319]
* 115113003: importin subunit alpha-4/3 [K23583]
* 115113055: exportin-5 [K14289]
* 115113235: elongation factor 1-alpha, somatic form-like [K03231]
* nup35 (115113687): nucleoporin NUP35-like [K14313]
* 115113739: importin-7 [K20223]
* 115114229: regulator of nonsense transcripts 1-like isoform X1 [K14326; EC 5.6.2.5, 5.6.2.3]
* 115114617: importin-13 [K25202]
* acin1 (115114677): apoptotic chromatin condensation inducer in the nucleus isoform X1 [K12875]
* 115115349: small ubiquitin-related modifier [K12160]
* nup188 (115115535): nucleoporin NUP188 homolog [K14311]
* 115116314: exportin-5 [K14289]
* 115116443: RNA-binding protein with serine-rich domain 1-like [K14325]
* sumo2b (115116529): small ubiquitin-related modifier [K12160]
* 115117200: transportin-1-like [K18752]
* nup214 (115117560): nuclear pore complex protein Nup214-like [K14317]
* 115118033: small ubiquitin-related modifier [K12160]
* phax (115118480): phosphorylated adapter RNA export protein [K14291]
* nxt2 (115118693): NTF2-related export protein 2-like [K14285]
* kpna3 (115120223): importin subunit alpha-4/3 [K23583]
* 115121171: small ubiquitin-related modifier [K12160]
* kpna7 (115121191): importin subunit alpha-1/8 [K15043]
* 115121364: exportin-7 isoform X1 [K18460]
* 115121702: importin subunit alpha-6/7 [K15042]
* nup42 (115121918): nucleoporin-like protein 2 [K14321]
* 115122359: importin subunit alpha-4/3 [K23583]
* 115123072: nucleoporin p58/p45-like isoform X1 [K14307]
* 115123845: histone deacetylase complex subunit SAP18-like [K14324]
* sec13 (115124143): protein SEC13 homolog isoform X1 [K14004]
* ncbp2 (115124158): nuclear cap-binding protein subunit 2 [K12883]
* 115124813: nucleoporin NUP35-like isoform X1 [K14313]
* 115125452: regulator of nonsense transcripts 3A-like isoform X1 [K14328]
* nup155 (115125559): nuclear pore complex protein Nup155-like [K14312]
* seh1l (115125834): nucleoporin SEH1 [K14299]
* ndc1 (115126031): nucleoporin NDC1 isoform X1 [K14315]
* 115126130: exportin-7-like isoform X1 [K18460]
* 115126323: nucleoporin-like protein 2 [K14321]
* 115126416: small ubiquitin-related modifier [K12160]
* 115127916: small ubiquitin-related modifier [K12160]
* nup54 (115127921): nucleoporin p54 isoform X1 [K14308]
* 115128316: elongation factor 1-alpha [K03231]
* 115128317: elongation factor 1-alpha, oocyte form [K03231]
* 115128690: nuclear pore complex protein Nup153-like isoform X1 [K14296]
* 115128745: exportin-4 [K25203]
* ddx39b (115128831): spliceosome RNA helicase DDX39B-like [K12812; EC 5.6.2.7]
* 115129183: THO complex subunit 3-like isoform X1 [K12880]
* 115129470: GTP-binding nuclear protein Ran-like [K07936]
* 115129506: nuclear cap-binding protein subunit 1-like isoform X1 [K12882]
* 115129566: transmembrane protein 33 [K20724]
* 115129587: regulator of nonsense transcripts 3B-like [K14328]
* 115129704: small ubiquitin-related modifier [K12160]
* 115129784: small ubiquitin-related modifier [K12160]
* 115129787: sentrin-specific protease 2-like isoform X1 [K03345; EC 3.4.22.68]
* 115129842: histone deacetylase complex subunit SAP18-like [K14324]
* ipo4 (115130223): importin-4 [K20221]
* eef1a1l3 (115130350): elongation factor 1-alpha-like [K03231]
* ran (115130705): GTP-binding nuclear protein Ran [K07936]
* 115130754: nuclear cap-binding protein subunit 1 isoform X1 [K12882]
* tmem33 (115130833): transmembrane protein 33 [K20724]
* upf3b (115130853): regulator of nonsense transcripts 3B isoform X1 [K14328]
* 115130950: nuclear RNA export factor 1-like isoform X1 [K14284]
* 115131213: THO complex subunit 3 [K12880]
* nup153 (115131300): nuclear pore complex protein Nup153 isoform X1 [K14296]
* 115131685: elongation factor 1-alpha-like [K03231]
* 115131686: elongation factor 1-alpha, oocyte form-like [K03231]
* nup210 (115131875): nuclear pore membrane glycoprotein 210 [K14314]
* aaas (115131931): aladin-like [K14320]
* 115131942: mRNA export factor-like isoform X1 [K14298]
* kpna3 (115132249): importin subunit alpha-4 isoform X1 [K23583]
* 115132384: partner of Y14 and mago A [K14294]
* ddx19a (115132426): ATP-dependent RNA helicase DDX19A-like isoform X1 [K18655; EC 5.6.2.7]
* 115132539: sentrin-specific protease 2-like isoform X1 [K03345; EC 3.4.22.68]
* nup37 (115133032): nucleoporin Nup37 [K14302]
* 115133120: LOW QUALITY PROTEIN: importin-8-like [K18755]
* 115133222: transportin-3 [K15436]
* 115133226: regulator of nonsense transcripts 2-like isoform X1 [K14327]
* 115133440: apoptotic chromatin condensation inducer in the nucleus-like isoform X1 [K12875]
* 115133487: small ubiquitin-related modifier [K12160]
* 115134297: nuclear pore complex protein Nup93 isoform X1 [K14309]
* snupn (115134584): snurportin-1 [K13151]
* eef1a1a (115135134): elongation factor 1-alpha, somatic form [K03231]
* 115135610: nuclear RNA export factor 1-like [K14284]
* nup62l (115135765): nuclear pore glycoprotein p62-like isoform X1 [K14306]
* 115135806: THO complex subunit 2-like [K12879]
* 115135864: nuclear pore complex protein Nup98-Nup96-like isoform X1 [K14297]
* 115135981: nuclear envelope pore membrane protein POM 121-like [K14316]
* 115136087: importin-9 [K20224]
* 115136857: 60S ribosomal export protein NMD3 [K07562]
* 115136859: importin subunit alpha-4/3 [K23583]
* 115137353: GTP-binding nuclear protein Ran-like [K07936]
* acin1b (115137976): LOW QUALITY PROTEIN: apoptotic chromatin condensation inducer in the nucleus-like [K12875]
* thoc7 (115138270): THO complex subunit 7 homolog isoform X1 [K13176]
* 115138345: protein ELYS [K25129]
* 115138416: serine/arginine repetitive matrix protein 1-like [K13171]
* pnn (115138666): pinin-like [K13114]
* 115139484: nucleoporin Nup43-like [K14305]
* gle1 (115139901): nucleoporin GLE1 [K18723]
* 115140147: THO complex subunit 5 homolog isoform X1 [K13174]
* 115140187: exportin-2 (importin alpha re-exporter) [K18423]
* 115140918: importin subunit alpha-6/7 [K15042]
* 115141104: RNA-binding protein 8A isoform X1 [K12876]
* nmd3 (115141728): 60S ribosomal export protein NMD3 [K07562]
* kpna4 (115141729): importin subunit alpha-3 [K23583]
* 115142421: elongation factor 1-alpha, somatic form-like [K03231]
* 115142451: small ubiquitin-related modifier [K12160]
* 115142475: nuclear pore complex protein Nup133-like [K14300]
* 115142512: LOW QUALITY PROTEIN: nuclear pore complex protein Nup133-like [K14300]
* 115142578: THO complex subunit 4-like [K12881]
* 115142675: eukaryotic initiation factor 4A-III [K13025; EC 5.6.2.7]
* 115143120: exportin-2 (importin alpha re-exporter) [K18423]
* 115143470: importin-9 [K20224]
* 115143528: ATP-dependent RNA helicase DDX19A-like [K18655; EC 5.6.2.7]
* 115143874: ubiquitin-conjugating enzyme E2 I [K10577]
* 115144391: RNA-binding protein with serine-rich domain 1-like [K14325]
* 115145059: importin-13 [K25202]
* 115145152: nucleoprotein TPR-like isoform X1 [K09291]
* 115145367: protein mago nashi homolog [K12877]
* 115145774: GTP-binding nuclear protein Ran-like [K07936]
* 115146044: pinin-like [K13114]
* 115146304: serine/arginine repetitive matrix protein 1-like isoform X1 [K13171]
* ahctf1 (115146511): protein ELYS [K25129]

Related pathways
* mRNA surveillance pathway
